Dimethylallyl diphosphate biosynthesis in Brachybacterium avium

Class: Isoprenoid biosynthesis. Proteins placed by automatic annotation (unreviewed entries).

Sub-pathway: dimethylallyl diphosphate from (2E)-4-hydroxy-3-methylbutenyl diphosphate
Step 1 of 1: 4-hydroxy-3-methylbut-2-enyl diphosphate reductase (EC 1.17.7.4). Genes: ispH (CFK39_03850, A0A220UAR1)
  isopentenyl diphosphate + 2 oxidized [2Fe-2S]-[ferredoxin] + H2O = (2E)-4-hydroxy-3-methylbut-2-enyl diphosphate + 2 reduced [2Fe-2S]-[ferredoxin] + 2 H(+) [RHEA:24488]
  dimethylallyl diphosphate + 2 oxidized [2Fe-2S]-[ferredoxin] + H2O = (2E)-4-hydroxy-3-methylbut-2-enyl diphosphate + 2 reduced [2Fe-2S]-[ferredoxin] + 2 H(+) [RHEA:24825]

Sub-pathway: dimethylallyl diphosphate from isopentenyl diphosphate
Step 1 of 1: isopentenyl-diphosphate Delta-isomerase (EC 5.3.3.2). Genes: idi (CFK39_10225, A0A220UDE3)
  isopentenyl diphosphate = dimethylallyl diphosphate [RHEA:23284]
